Organism: Sporolactobacillus shoreae. Proteins placed by automatic annotation (unreviewed entries).

Sub-pathway: glutaryl-CoA from L-lysine
Step 6 of 6: dihydrolipoyllysine-residue succinyltransferase (EC 2.3.1.61). Genes: odhB (E4665_04955, A0A4Z0GPJ3)
  N(6)-[(R)-dihydrolipoyl]-L-lysyl-[protein] + succinyl-CoA = N(6)-[(R)-S(8)-succinyldihydrolipoyl]-L-lysyl-[protein] + CoA [RHEA:15213]

Pathway: L-lysine degradation via saccharopine pathway (amino-acid degradation) in Sporolactobacillus shoreae.
